A KEGG organism pathway
Organism: Azospirillum brasilense Az39 (Prokaryotes > Bacteria > Alphaproteobacteria > Azospirillum)
Genes are placed on KEGG's reference pathway by orthology. The organism may not use every step.

[Genes]
ABAZ39_04745: 5-formyltetrahydrofolate cyclo-ligase [K01934; EC 6.3.3.2]
ABAZ39_13680: dihydrofolate reductase [K00287; EC 1.5.1.3]
glyA (ABAZ39_05890): serine hydroxymethyltransferase [K00600; EC 2.1.2.1]
ABAZ39_05285: methionine synthase [K00548; EC 2.1.1.13]

Name of this pathway: Folate transport and metabolism - Azospirillum brasilense Az39
KEGG pathway abq04981
Class: Organismal Systems > Digestive system
